MapMan bin: Protein biosynthesis > translation elongation > eEF2 mRNA-translocation factor activity > regulatory eEF2 diphthamide-modification > diphthamide biosynthesis co-chaperone (DPH4)
Species: Oryza sativa ssp. japonica
Database: MapMan bin assignment (PLAZA 5.0)
Identifier: 17.5.2.2.4
Parent bin: Protein biosynthesis > translation elongation > eEF2 mRNA-translocation factor activity > regulatory eEF2 diphthamide-modification

Genes assigned to this bin (2):
- LOC4345818 (uncharacterized LOC4345818)
- LOC4347281 (DPH4 homolog)
